Protoheme biosynthesis in Caballeronia pedi

Class: Porphyrin-containing compound metabolism. Proteins placed by automatic annotation (unreviewed entries).

Sub-pathway: protoheme from protoporphyrin-IX
Step 1 of 1: protoporphyrin ferrochelatase (EC 4.98.1.1); coproporphyrin ferrochelatase (EC 4.99.1.9). Genes: hemH (AWB80_00263, A0A157Z5Q3)
  heme b + 2 H(+) = protoporphyrin IX + Fe(2+) [RHEA:22584]
  Fe-coproporphyrin III + 2 H(+) = coproporphyrin III + Fe(2+) [RHEA:49572]

Not placed at a step:
Other members. Genes: AWB80_07866 (A0A158E0R7)
